A KEGG organism pathway
Organism: Flavobacterium faecale (Prokaryotes > Bacteria > Bacteroidota > Flavobacterium)
Derived from the reference map by orthology, which does not show that the pathway is active here.

## Reaction sequence 1 (genes listed for only part of it)
1) GTP => Formamidopyrimidine nucleoside triphosphate. GTP + H2O <=> Formamidopyrimidine nucleoside triphosphate (R00428, EC 3.5.4.16). Catalysed by GTP cyclohydrolase IA: FFWV33_11615, FFWV33_03730.
2) Formamidopyrimidine nucleoside triphosphate => 2,5-Diaminopyrimidine nucleoside triphosphate. Formamidopyrimidine nucleoside triphosphate + H2O <=> 2,5-Diaminopyrimidine nucleoside triphosphate + Formate (R05046, EC 3.5.4.16). Catalysed by GTP cyclohydrolase IA: FFWV33_11615, FFWV33_03730.
3) 2,5-Diaminopyrimidine nucleoside triphosphate <=> 2,5-Diamino-6-(5'-triphosphoryl-3',4'-trihydroxy-2'-oxopentyl)-amino-4-oxopyrimidine (R05048, EC 3.5.4.16). Catalysed by GTP cyclohydrolase IA: FFWV33_11615, FFWV33_03730.
4) 2,5-Diamino-6-(5'-triphosphoryl-3',4'-trihydroxy-2'-oxopentyl)-amino-4-oxopyrimidine => 7,8-Dihydroneopterin 3'-triphosphate. 7,8-Dihydroneopterin 3'-triphosphate + H2O <=> 2,5-Diamino-6-(5'-triphosphoryl-3',4'-trihydroxy-2'-oxopentyl)-amino-4-oxopyrimidine (R04639, EC 3.5.4.16). Catalysed by GTP cyclohydrolase IA: FFWV33_11615, FFWV33_03730.
5) 7,8-Dihydroneopterin 3'-triphosphate => Dihydroneopterin phosphate. Reaction R04638. No gene is listed for this step.
6) Dihydroneopterin phosphate => 7,8-Dihydroneopterin. Reaction R04621. No gene is listed for this step.
Alternative to steps 5-6: 7,8-Dihydroneopterin 3'-triphosphate => 7,8-Dihydroneopterin. 7,8-Dihydroneopterin 3'-triphosphate + 3 H2O <=> 7,8-Dihydroneopterin + 3 Orthophosphate (R04620, EC 3.1.3.1). Catalysed by alkaline phosphatase: FFWV33_17685; alkaline phosphatase D: FFWV33_09230, FFWV33_00810.
7) 7,8-Dihydroneopterin => 6-(Hydroxymethyl)-7,8-dihydropterin. 7,8-Dihydroneopterin <=> Glycolaldehyde + 6-(Hydroxymethyl)-7,8-dihydropterin (R03504, EC 4.1.2.25). Catalysed by 7,8-dihydroneopterin aldolase/epimerase/oxygenase: FFWV33_04490.
8) 6-(Hydroxymethyl)-7,8-dihydropterin => 6-Hydroxymethyl-7,8-dihydropterin diphosphate. Reaction R03503. No gene is listed for this step.
9) From the product of step 7: 6-(Hydroxymethyl)-7,8-dihydropterin => Dihydropteroate. 6-(Hydroxymethyl)-7,8-dihydropterin + 4-Aminobenzoate <=> Dihydropteroate + H2O (R03066, EC 2.5.1.15). Catalysed by dihydropteroate synthase: FFWV33_12970.
10) From the product of step 8: 6-Hydroxymethyl-7,8-dihydropterin diphosphate => Dihydropteroate. 6-Hydroxymethyl-7,8-dihydropterin diphosphate + 4-Aminobenzoate <=> Diphosphate + Dihydropteroate (R03067, EC 2.5.1.15). Catalysed by dihydropteroate synthase: FFWV33_12970.
11) Dihydropteroate => Dihydrofolate. ATP + Dihydropteroate + L-Glutamate <=> ADP + Orthophosphate + Dihydrofolate (R02237, EC 6.3.2.12, 6.3.2.17). Catalysed by dihydrofolate synthase / folylpolyglutamate synthase: FFWV33_07135.
12) Dihydrofolate <=> Tetrahydrofolate. Tetrahydrofolate + NAD+ <=> Dihydrofolate + NADH + H+ (R00936, EC 1.5.1.3). Catalysed by dihydrofolate reductase: FFWV33_06655. Alternatively: Tetrahydrofolate + NADP+ <=> Dihydrofolate + NADPH + H+ (R00939, EC 1.5.1.3). Catalysed by dihydrofolate reductase: FFWV33_06655.

## Reaction sequence 2 (genes listed for only part of it)
1) GTP => Formamidopyrimidine nucleoside triphosphate. Reaction R00428 (FFWV33_11615, FFWV33_03730), as in step 1 of reaction sequence 1.
2) Formamidopyrimidine nucleoside triphosphate => 2,5-Diaminopyrimidine nucleoside triphosphate. Reaction R05046 (FFWV33_11615, FFWV33_03730), as in step 2 of reaction sequence 1.
3) 2,5-Diaminopyrimidine nucleoside triphosphate => 2,5-Diamino-6-(5'-triphosphoryl-3',4'-trihydroxy-2'-oxopentyl)-amino-4-oxopyrimidine. Reaction R05048 (FFWV33_11615, FFWV33_03730), as in step 3 of reaction sequence 1.
4) 2,5-Diamino-6-(5'-triphosphoryl-3',4'-trihydroxy-2'-oxopentyl)-amino-4-oxopyrimidine => 7,8-Dihydroneopterin 3'-triphosphate. Reaction R04639 (FFWV33_11615, FFWV33_03730), as in step 4 of reaction sequence 1.
5) 7,8-Dihydroneopterin 3'-triphosphate => 6-Carboxy-5,6,7,8-tetrahydropterin. 7,8-Dihydroneopterin 3'-triphosphate + H2O <=> 6-Carboxy-5,6,7,8-tetrahydropterin + Acetaldehyde + Triphosphate (R09959, EC 4.1.2.50). Catalysed by 6-pyruvoyltetrahydropterin/6-carboxytetrahydropterin synthase: FFWV33_08065, FFWV33_05835.
6) 6-Carboxy-5,6,7,8-tetrahydropterin => 7-Carboxy-7-carbaguanine. 6-Carboxy-5,6,7,8-tetrahydropterin <=> 7-Carboxy-7-carbaguanine + Ammonia (R10002, EC 4.3.99.3). Catalysed by 7-carboxy-7-deazaguanine synthase: FFWV33_07020.
7) 7-Carboxy-7-carbaguanine => 7-Cyano-7-carbaguanine. Reaction R09978. No gene is listed for this step.
8) 7-Cyano-7-carbaguanine => 7-Aminomethyl-7-carbaguanine. Reaction R07605. No gene is listed for this step.

## Reaction sequence 3 (genes listed for only part of it)
1) GTP => (8S)-3',8-Cyclo-7,8-dihydroguanosine 5'-triphosphate. GTP + S-Adenosyl-L-methionine + Reduced acceptor <=> (8S)-3',8-Cyclo-7,8-dihydroguanosine 5'-triphosphate + 5'-Deoxyadenosine + L-Methionine + Acceptor (R09394, EC 4.1.99.22). Catalysed by GTP 3',8-cyclase: FFWV33_00375.
2) (8S)-3',8-Cyclo-7,8-dihydroguanosine 5'-triphosphate => Precursor Z. (8S)-3',8-Cyclo-7,8-dihydroguanosine 5'-triphosphate + H2O <=> Precursor Z + Diphosphate (R11372, EC 4.6.1.17). Catalysed by cyclic pyranopterin monophosphate synthase: FFWV33_00380.
3) Precursor Z => Molybdopterin. Precursor Z + 2 Thiocarboxy-[sulfur-carrier protein] <=> Molybdopterin + 2 Sulfur-carrier protein (R09395, EC 2.8.1.12). Catalysed by molybdopterin synthase catalytic subunit: FFWV33_00385.
4) Molybdopterin => Adenylated molybdopterin. Reaction R09726. No gene is listed for this step.
5) Adenylated molybdopterin => Molybdoenzyme molybdenum cofactor. Adenylated molybdopterin + Molybdate <=> Molybdoenzyme molybdenum cofactor + AMP + H2O (R09735, EC 2.10.1.1). Catalysed by molybdopterin molybdotransferase: FFWV33_00420.

## Further reactions
GTP => 2,5-Diamino-6-(5-phospho-D-ribosylamino)pyrimidin-4(3H)-one. GTP + 4 H2O <=> Formate + 2,5-Diamino-6-(5-phospho-D-ribosylamino)pyrimidin-4(3H)-one + 2 Orthophosphate (R00425, EC 3.5.4.25). Catalysed by 3,4-dihydroxy 2-butanone 4-phosphate synthase / GTP cyclohydrolase II: FFWV33_16370.
7,8-Dihydroneopterin 3'-triphosphate => 6-Pyruvoyltetrahydropterin. 7,8-Dihydroneopterin 3'-triphosphate <=> 6-Pyruvoyltetrahydropterin + Triphosphate (R04286, EC 4.2.3.12). Catalysed by 6-pyruvoyltetrahydropterin/6-carboxytetrahydropterin synthase: FFWV33_08065, FFWV33_05835.
7,8-Dihydroneopterin => 7,8-Dihydroxanthopterin. 7,8-Dihydroneopterin + Oxygen <=> 7,8-Dihydroxanthopterin + Formate + Glycolaldehyde (R11037, EC 1.13.11.81). Catalysed by 7,8-dihydroneopterin aldolase/epimerase/oxygenase: FFWV33_04490.
7,8-Dihydroneopterin <=> 7,8-Dihydromonapterin (R11073, EC 5.1.99.8). Catalysed by 7,8-dihydroneopterin aldolase/epimerase/oxygenase: FFWV33_04490.
Dihydrofolate <=> Folate. Dihydrofolate + NAD+ <=> Folate + NADH + H+ (R02235, EC 1.5.1.3). Catalysed by dihydrofolate reductase: FFWV33_06655.
Folate => Tetrahydrofolate. Tetrahydrofolate + 2 NAD+ <=> Folate + 2 NADH + 2 H+ (R00937, EC 1.5.1.3). Catalysed by dihydrofolate reductase: FFWV33_06655.
Tetrahydrofolate <=> THF-L-glutamate. ATP + Tetrahydrofolate + L-Glutamate <=> ADP + Orthophosphate + THF-L-glutamate (R00942, EC 6.3.2.17). Catalysed by dihydrofolate synthase / folylpolyglutamate synthase: FFWV33_07135.
Folate => Tetrahydrofolate. Tetrahydrofolate + 2 NADP+ <=> Folate + 2 NADPH + 2 H+ (R00940, EC 1.5.1.3). Catalysed by dihydrofolate reductase: FFWV33_06655.
Dihydrofolate <=> Folate. Dihydrofolate + NADP+ <=> Folate + NADPH + H+ (R02236, EC 1.5.1.3). Catalysed by dihydrofolate reductase: FFWV33_06655.
4a-Hydroxytetrahydrobiopterin => Dihydrobiopterin. 4a-Hydroxytetrahydrobiopterin <=> Dihydrobiopterin + H2O (R04734, EC 4.2.1.96). Catalysed by 4a-hydroxytetrahydrobiopterin dehydratase: FFWV33_00665.
7,8-Dihydrobiopterin => Tetrahydrobiopterin. Tetrahydrobiopterin + NADP+ <=> 7,8-Dihydrobiopterin + NADPH + H+ (R11765, EC 1.5.1.3). Catalysed by dihydrofolate reductase: FFWV33_06655.
Molybdoenzyme molybdenum cofactor => Guanylyl molybdenum cofactor. Molybdoenzyme molybdenum cofactor + GTP <=> Guanylyl molybdenum cofactor + Diphosphate (R11581, EC 2.7.7.77). Catalysed by molybdenum cofactor guanylyltransferase: FFWV33_00400.
Molybdoenzyme molybdenum cofactor => Cytidylyl molybdenum cofactor. Molybdoenzyme molybdenum cofactor + CTP <=> Cytidylyl molybdenum cofactor + Diphosphate (R11582, EC 2.7.7.76). Catalysed by molybdenum cofactor cytidylyltransferase: FFWV33_03895.
Chorismate => 4-Amino-4-deoxychorismate. Chorismate + L-Glutamine <=> 4-Amino-4-deoxychorismate + L-Glutamate (R01716, EC 2.6.1.85). Catalysed by para-aminobenzoate synthetase component I: FFWV33_12820.
THF-polyglutamate <=> THF-polyglutamate. ATP + THF-polyglutamate(n) + L-Glutamate <=> ADP + Orthophosphate + THF-polyglutamate(n+1) (R04241, EC 6.3.2.17). Catalysed by dihydrofolate synthase / folylpolyglutamate synthase: FFWV33_07135.

## Compounds on the reference map, across all species
GTP; Tetrahydrofolate; 5-Phospho-alpha-D-ribose 1-diphosphate; 4-Hydroxybenzoate; Chorismate; Glycolaldehyde; Dihydrobiopterin; Tetrahydrobiopterin; Dihydrofolate; Folate; 4-Aminobenzoate; Sepiapterin; Dihydropteroate; 5,6,7,8-Tetrahydromethanopterin; 6-(Hydroxymethyl)-7,8-dihydropterin; 2,5-Diamino-6-(5-phospho-D-ribosylamino)pyrimidin-4(3H)-one; Pyrimidodiazepine; 7,8-Dihydrobiopterin; THF-polyglutamate; 6-Pyruvoyltetrahydropterin; 6-Lactoyl-5,6,7,8-tetrahydropterin; 6-Hydroxymethyl-7,8-dihydropterin diphosphate; 7,8-Dihydroneopterin; 7,8-Dihydroneopterin 3'-triphosphate; Formamidopyrimidine nucleoside triphosphate; 2,5-Diaminopyrimidine nucleoside triphosphate; Molybdopterin; Dihydroneopterin phosphate; Neopterin; 7,8-Dihydromethanopterin; 2,5-Diamino-6-(5'-triphosphoryl-3',4'-trihydroxy-2'-oxopentyl)-amino-4-oxopyrimidine; Biopterin; THF-L-glutamate; 4-Amino-4-deoxychorismate; 4a-Hydroxytetrahydrobiopterin; 7-Cyano-7-carbaguanine; 7-Aminomethyl-7-carbaguanine; Molybdoenzyme molybdenum cofactor; Precursor Z; Tetrahydrosarcinapterin; Adenylated molybdopterin; Guanylyl molybdenum cofactor; 6-Carboxy-5,6,7,8-tetrahydropterin; 7-Carboxy-7-carbaguanine; L-threo-Tetrahydrobiopterin; 4-(beta-D-Ribofuranosyl)aniline 5'-phosphate; N-[(7,8-Dihydropterin-6-yl)methyl]-4-(beta-D-ribofuranosyl)aniline 5'-phosphate; 7,8-Dihydroneopterin 2'-phosphate; 7,8-Dihydroneopterin 2',3'-cyclic phosphate; 5,6,7,8-Tetrahydromonapterin; 7,8-Dihydromonapterin; 7,8-Dihydroxanthopterin; 7,8-Dihydromonapterin 3'-triphosphate; 4-(beta-D-Ribofuranosyl)phenol 5'-phosphate; (8S)-3',8-Cyclo-7,8-dihydroguanosine 5'-triphosphate; Cytidylyl molybdenum cofactor; Thio-molybdenum cofactor; 6-(1'-Hydroxy-2'-oxopropyl)-tetrahydropterin

The pathway described above: Folate biosynthesis - Flavobacterium faecale
KEGG pathway ffa00790
Class: Metabolism > Metabolism of cofactors and vitamins

## Related pathways
Purine metabolism; Benzoate degradation; Phenylalanine, tyrosine and tryptophan biosynthesis; One carbon pool by folate; Methane metabolism
